Organism: Delphinapterus leucas. Proteins placed by automatic annotation (unreviewed entries).

Sub-pathway: CTP from cytidine
Step 1 of 3: uridine/cytidine kinase (EC 2.7.1.48). Genes: UCK2 (A0A2Y9MJP5), UCK1 (A0A2Y9NML8), UCKL1 (A0A2Y9QCG9)
  uridine + ATP = UMP + ADP + H(+) [RHEA:16825]
  cytidine + ATP = CMP + ADP + H(+) [RHEA:24674]
Step 1 of 3: uridine/cytidine kinase (EC 2.7.1.48). Genes: UCK2 (A0A2Y9MJ90), UCKL1 (A0A2Y9Q245)
  cytidine + ATP = CMP + ADP + H(+) [RHEA:24674]
  uridine + ATP = UMP + ADP + H(+) [RHEA:16825]

Pathway: CTP biosynthesis via salvage pathway (pyrimidine metabolism) in Delphinapterus leucas.
